A KEGG organism pathway
Organism: Ensifer sp. PDNC004 (Prokaryotes > Bacteria > Alphaproteobacteria > Ensifer)
Derived from the reference map by orthology, which does not show that the pathway is active here.

Reactions
- Urea => CO2. Urea + H2O <=> CO2 + 2 Ammonia (R00131, EC 3.5.1.5). Catalysed by urease subunit alpha: ureC (JVX98_26630); urease subunit beta: JVX98_26615; urease subunit gamma: JVX98_26610.
- Urea => HCO3-. Urea + 2 H2O <=> HCO3- + 2 Ammonia (R13420, EC 3.5.1.5). Catalysed by urease subunit alpha: ureC; urease subunit beta: JVX98_26615; urease subunit gamma: JVX98_26610.
- Biuret => Urea-1-carboxylate. Biuret + H2O <=> Urea-1-carboxylate + Ammonia (R05563, EC 3.5.1.84). Catalysed by biuret amidohydrolase: JVX98_08095.

The pathway described above: Atrazine degradation - Ensifer sp. PDNC004
KEGG pathway enp00791
Class: Metabolism > Xenobiotics biodegradation and metabolism
